Pathway: Pyrimidine metabolism - Candidatus Endolissoclinum faulkneri L2
KEGG pathway thal00240
Organism: Candidatus Endolissoclinum faulkneri L2 (Prokaryotes > Bacteria > Alphaproteobacteria > Endolissoclinum)
The steps and any description are KEGG's general ones. This genome's genes are matched to them by orthology.
Class: Metabolism > Nucleotide metabolism

Pyrimidine ribonucleotide biosynthesis, UMP => UDP/UTP,CDP/CTP (module M00052, complete in this genome):
Step 1: UMP <=> UDP. ATP + UMP <=> ADP + UDP (R00158, EC 2.7.4.22). Catalysed by uridylate kinase: pyrH (A1OE_813).
Step 2: UDP <=> UTP. ATP + UDP <=> ADP + UTP (R00156, EC 2.7.4.6). Catalysed by nucleoside-diphosphate kinase: A1OE_1419.
Step 3: UTP => CTP. ATP + UTP + Ammonia <=> ADP + Orthophosphate + CTP (R00571, EC 6.3.4.2). Catalysed by CTP synthase: pyrG (A1OE_631). Alternatively: ATP + UTP + L-Glutamine + H2O <=> ADP + Orthophosphate + CTP + L-Glutamate (R00573, EC 6.3.4.2). Catalysed by CTP synthase: pyrG.
Step 4: CTP <=> CDP. ATP + CDP <=> ADP + CTP (R00570, EC 2.7.4.6). Catalysed by nucleoside-diphosphate kinase: A1OE_1419.

De novo pyrimidine biosynthesis, glutamine (+ PRPP) => UMP (module M00051, partly present):
Step 1: L-Glutamine => Carbamoyl phosphate. 2 ATP + L-Glutamine + HCO3- + H2O <=> 2 ADP + Orthophosphate + L-Glutamate + Carbamoyl phosphate (R00575, EC 6.3.5.5). Catalysed by carbamoyl-phosphate synthase large subunit: carB (A1OE_277); carbamoyl-phosphate synthase small subunit: carA (A1OE_274).
Step 2: Carbamoyl phosphate => N-Carbamoyl-L-aspartate. Carbamoyl phosphate + L-Aspartate <=> Orthophosphate + N-Carbamoyl-L-aspartate (R01397, EC 2.1.3.2). Catalysed by aspartate carbamoyltransferase catalytic subunit: pyrB (A1OE_1459).
Step 3: N-Carbamoyl-L-aspartate <=> (S)-Dihydroorotate. (S)-Dihydroorotate + H2O <=> N-Carbamoyl-L-aspartate (R01993, EC 3.5.2.3). Catalysed by dihydroorotase: pyrC (A1OE_1460), pyrC (A1OE_614).
Step 4: (S)-Dihydroorotate <=> Orotate. (S)-Dihydroorotate + Quinone <=> Orotate + Hydroquinone (R01868, EC 1.3.5.2). Catalysed by dihydroorotate dehydrogenase: pyrD (A1OE_568).
Step 5: Orotate + 5-Phospho-alpha-D-ribose 1-diphosphate <=> Orotidine 5'-phosphate. Orotidine 5'-phosphate + Diphosphate <=> Orotate + 5-Phospho-alpha-D-ribose 1-diphosphate (R01870, EC 2.4.2.10). Catalysed by orotate phosphoribosyltransferase: pyrE (A1OE_379).
Step 6: Orotidine 5'-phosphate => UMP. Orotidine 5'-phosphate <=> UMP + CO2 (R00965, EC 4.1.1.23). Catalysed by orotidine-5'-phosphate decarboxylase: pyrF (A1OE_1163).

Pyrimidine deoxyribonucleotide biosynthesis, UDP => dTTP (module M00938, partly present):
Step 1: UDP => dUDP. dUDP + Thioredoxin disulfide + H2O <=> Thioredoxin + UDP (R02018, EC 1.17.4.1). Catalysed by ribonucleoside-diphosphate reductase alpha chain: A1OE_1136.
Step 2: dUDP <=> dUTP. ATP + dUDP <=> ADP + dUTP (R02331, EC 2.7.4.6). Catalysed by nucleoside-diphosphate kinase: A1OE_1419.
Step 3: dUTP => dUMP. dUTP + H2O <=> dUMP + Diphosphate (R02100, EC 3.6.1.23). Catalysed by dUTP diphosphatase: dut (A1OE_961).
Step 4: dUMP => dTMP. Reaction R02101 or R06613. No gene is listed for this step.
Step 5: dTMP => dTDP. ATP + dTMP <=> ADP + dTDP (R02094, EC 2.7.4.9). Catalysed by dTMP kinase: tmk (A1OE_1332).
Step 6: dTDP <=> dTTP. ATP + dTDP <=> ADP + dTTP (R02093, EC 2.7.4.6). Catalysed by nucleoside-diphosphate kinase: A1OE_1419.

Deoxyribonucleotide biosynthesis, ADP/GDP/CDP/UDP => dATP/dGTP/dCTP/dUTP (module M00053, partly present):
Step 1: ADP => dADP. dADP + Thioredoxin disulfide + H2O <=> Thioredoxin + ADP (R02017, EC 1.17.4.1). Catalysed by ribonucleoside-diphosphate reductase alpha chain: A1OE_1136.
Step 2: dADP => dATP. ATP + dADP <=> ADP + dATP (R01137, EC 2.7.4.6). Catalysed by nucleoside-diphosphate kinase: A1OE_1419.
Step 3: New starting compound: GDP => dGDP. dGDP + Thioredoxin disulfide + H2O <=> GDP + Thioredoxin (R02019, EC 1.17.4.1). Catalysed by ribonucleoside-diphosphate reductase alpha chain: A1OE_1136.
Step 4: dGDP => dGTP. ATP + dGDP <=> ADP + dGTP (R01857, EC 2.7.4.6). Catalysed by nucleoside-diphosphate kinase: A1OE_1419.
Step 5: New starting compound: CDP => dCDP. dCDP + Thioredoxin disulfide + H2O <=> Thioredoxin + CDP (R02024, EC 1.17.4.1). Catalysed by ribonucleoside-diphosphate reductase alpha chain: A1OE_1136.
Step 6: dCDP <=> dCTP. ATP + dCDP <=> ADP + dCTP (R02326, EC 2.7.4.6). Catalysed by nucleoside-diphosphate kinase: A1OE_1419.
Step 7: New starting compound: UDP => dUDP. Reaction R02018 (A1OE_1136), as in step 1 of module M00938.
Step 8: dUDP <=> dUTP. Reaction R02331 (A1OE_1419), as in step 2 of module M00938.

Further reactions:
  3-Oxopropanoate => 3-Hydroxypropanoate. 3-Hydroxypropanoate + NADP+ <=> 3-Oxopropanoate + NADPH + H+ (R09289, EC 1.1.1.-). Catalysed by 3-hydroxy acid dehydrogenase / malonic semialdehyde reductase: A1OE_745.
  dUMP => dUDP. ATP + dUMP <=> ADP + dUDP (R02098, EC 2.7.4.9). Catalysed by dTMP kinase: tmk.
  dTTP => dTMP. dTTP + H2O <=> dTMP + Diphosphate (R11323, EC 3.6.1.-). Catalysed by nucleoside triphosphate pyrophosphatase: A1OE_2, A1OE_315.
  UTP => UMP. UTP + H2O <=> UMP + Diphosphate (R00662, EC 3.6.1.-). Catalysed by nucleoside triphosphate pyrophosphatase: A1OE_2, A1OE_315.
  CTP => CMP. CTP + H2O <=> CMP + Diphosphate (R00515, EC 3.6.1.-). Catalysed by nucleoside triphosphate pyrophosphatase: A1OE_2, A1OE_315.
  CMP <=> CDP. ATP + CMP <=> ADP + CDP (R00512, EC 2.7.4.25). Catalysed by CMP/dCMP kinase: cmk (A1OE_1428).
  dCMP <=> dCDP. ATP + dCMP <=> ADP + dCDP (R01665, EC 2.7.4.25). Catalysed by CMP/dCMP kinase: cmk.
  2'-Deoxy-5-hydroxymethylcytidine-5'-diphosphate => 2'-Deoxy-5-hydroxymethylcytidine-5'-triphosphate. 2'-Deoxy-5-hydroxymethylcytidine-5'-diphosphate + ATP <=> 2'-Deoxy-5-hydroxymethylcytidine-5'-triphosphate + ADP (R00139, EC 2.7.4.6). Catalysed by nucleoside-diphosphate kinase: A1OE_1419.
  dCTP => dUTP. dCTP + H2O <=> dUTP + Ammonia (R02325, EC 3.5.4.13). Catalysed by dCTP deaminase: dcd (A1OE_44).
  2',3'-Cyclic UMP => 3'-UMP. 2',3'-Cyclic UMP + H2O <=> 3'-UMP (R03538, EC 3.1.4.16). Catalysed by 2',3'-cyclic-nucleotide 2'-phosphodiesterase: A1OE_499.
  2',3'-Cyclic CMP => 3'-CMP. 2',3'-Cyclic CMP + H2O <=> 3'-CMP (R03929, EC 3.1.4.16). Catalysed by 2',3'-cyclic-nucleotide 2'-phosphodiesterase: A1OE_499.

Compounds on the reference map, across all species:
UDP; DNA; RNA; CMP; CTP; L-Glutamine; UTP; Urea; beta-Alanine; UMP; Uracil; CDP; 5-Phospho-alpha-D-ribose 1-diphosphate; Carbamoyl phosphate; Thymine; Thymidine; 3-Oxopropanoate; dCMP; Orotate; Uridine; (S)-Dihydroorotate; dTDP; dTMP; dUMP; Cytosine; Malonate; 5,6-Dihydrouracil; N-Carbamoyl-L-aspartate; dCTP; dTTP; dUTP; Cytidine; Deoxyuridine; 2-Deoxy-D-ribose 1-phosphate; dCDP; Barbiturate; Deoxycytidine; 3',5'-Cyclic CMP; 3-Hydroxypropanoate; Orotidine 5'-phosphate; Pseudouridine 5'-phosphate; (R)-3-Amino-2-methylpropanoate; dUDP; 3'-UMP; Carbamate; Pseudouridine; Methylmalonate; 2',3'-Cyclic CMP; 2',3'-Cyclic UMP; 5-Methylcytosine; 3-Ureidopropionate; 5-Hydroxymethyldeoxycytidylate; 5-Methylbarbiturate; 3'-CMP; P1,P4-Bis(5'-uridyl) tetraphosphate; 2'-Deoxy-5-hydroxymethylcytidine-5'-diphosphate; 2'-Deoxy-5-hydroxymethylcytidine-5'-triphosphate; 3-Oxo-3-ureidopropanoate; (Z)-3-Ureidoacrylate peracid; (Z)-3-Peroxyaminoacrylate; Aminoacrylate; Ureidoacrylate; 3-Oxo-3-ureidoisobutyrate; (R)-5,6-Dihydrothymine; (R)-3-Ureidoisobutyrate; 3',5'-Cyclic UMP

Modules complete in this genome:
  Pyrimidine ribonucleotide biosynthesis, UMP => UDP/UTP,CDP/CTP (M00052)

Related pathways:
  Pentose phosphate pathway; Arginine biosynthesis; Alanine, aspartate and glutamate metabolism; Valine, leucine and isoleucine degradation; beta-Alanine metabolism
